UDP-N-acetyl-alpha-D-glucosamine biosynthesis in Pseudomonas thivervalensis

Class: Nucleotide-sugar biosynthesis. Proteins placed by automatic annotation (unreviewed entries).

Sub-pathway: UDP-N-acetyl-alpha-D-glucosamine from N-acetyl-alpha-D-glucosamine 1-phosphate
Step 1 of 1: UDP-N-acetylglucosamine diphosphorylase (EC 2.7.7.23); glucosamine-1-phosphate N-acetyltransferase (EC 2.3.1.157). Genes: glmU (CEQ51_28480, A0A176NJX5)
  N-acetyl-alpha-D-glucosamine 1-phosphate + UTP + H(+) = UDP-N-acetyl-alpha-D-glucosamine + diphosphate [RHEA:13509]
  alpha-D-glucosamine 1-phosphate + acetyl-CoA = N-acetyl-alpha-D-glucosamine 1-phosphate + CoA + H(+) [RHEA:13725]
